A KEGG organism pathway
Organism: Metamycoplasma canadense (Prokaryotes > Bacteria > Mycoplasmatota > Metamycoplasma)
Derived from the reference map by orthology, which does not show that the pathway is active here.
Only part of this genome's gene assignments is listed here.

## Reactions
  Phosphatidate => CDP-diacylglycerol. CTP + Phosphatidate <=> Diphosphate + CDP-diacylglycerol (R01799, EC 2.7.7.41). Catalysed by phosphatidate cytidylyltransferase: cdsA (MCAN360_0137).
  sn-Glycerol 3-phosphate <=> Glycerone phosphate. sn-Glycerol 3-phosphate + NAD+ <=> Glycerone phosphate + NADH + H+ (R00842, EC 1.1.1.94). Catalysed by glycerol-3-phosphate dehydrogenase (NAD(P)+): gpsA (MCAN360_0451).
  1-Acyl-sn-glycerol 3-phosphate => Phosphatidate. Phosphatidate + CoA <=> 1-Acyl-sn-glycerol 3-phosphate + Acyl-CoA (R02241, EC 2.3.1.51). Catalysed by 1-acyl-sn-glycerol-3-phosphate acyltransferase: plsC (MCAN360_0484).
  sn-Glycerol 3-phosphate <=> Glycerone phosphate. sn-Glycerol 3-phosphate + NADP+ <=> Glycerone phosphate + NADPH + H+ (R00844, EC 1.1.1.94). Catalysed by glycerol-3-phosphate dehydrogenase (NAD(P)+): gpsA.
  CDP-diacylglycerol => Phosphatidylglycerophosphate. CDP-diacylglycerol + sn-Glycerol 3-phosphate <=> CMP + Phosphatidylglycerophosphate (R01801, EC 2.7.8.5). Catalysed by CDP-diacylglycerol---glycerol-3-phosphate 3-phosphatidyltransferase: pgsA (MCAN360_0017).

Name of this pathway: Glycerophospholipid metabolism - Metamycoplasma canadense
KEGG pathway mcan00564
Class: Metabolism > Lipid metabolism
